DTDP-L-rhamnose biosynthesis in Actinopolyspora mzabensis

Class: Carbohydrate biosynthesis. Proteins placed by automatic annotation (unreviewed entries).

Other members. Genes: SAMN04487820_109215 (A0A1G9D2C0)
